Organism: Beta vulgaris
Source: MapMan bin assignment (PLAZA 5.0)

Genes assigned to this bin (1):
- EL10Ac6g15698

MapMan bin: RNA processing > mRNA silencing > miRNA pathway > miRNA nuclease (SDN1)
Identifier: 16.9.2.6
Parent bin: RNA processing > mRNA silencing > miRNA pathway
